# Pentose phosphate pathway - Couchioplanes caeruleus
KEGG pathway ccaz00030
Organism: Couchioplanes caeruleus (Prokaryotes > Bacteria > Actinomycetota > Couchioplanes)
Derived from the reference map by orthology, which does not show that the pathway is active here.
Class: Metabolism > Carbohydrate metabolism

The pentose phosphate pathway is a process of glucose turnover that produces NADPH as reducing equivalents and pentoses as essential parts of nucleotides. There are two different phases in the pathway. One is irreversible oxidative phase in which glucose-6P is converted to ribulose-5P by oxidative decarboxylation, and NADPH is generated. The other is reversible non-oxidative phase in which phosphorylated sugars are interconverted to generate xylulose-5P, ribulose-5P, and ribose-5P. Phosphoribosyl pyrophosphate (PRPP) formed from ribose-5P is an activated compound used in the biosynthesis of histidine and purine/pyrimidine nucleotides. This pathway map also shows the Entner-Doudoroff pathway where 6-P-gluconate is dehydrated and then cleaved into pyruvate and glyceraldehyde-3P.

Pentose phosphate pathway, non-oxidative phase, fructose-6P => ribose-5P (module M00007, complete in this genome):
(1) D-Fructose 6-phosphate + D-Glyceraldehyde 3-phosphate <=> D-Erythrose 4-phosphate + D-Xylulose 5-phosphate (R01067, EC 2.2.1.1). Catalysed by transketolase: COUCH_01620, tkt (COUCH_29030).
(2) D-Erythrose 4-phosphate + D-Fructose 6-phosphate <=> Sedoheptulose 7-phosphate + D-Glyceraldehyde 3-phosphate. Sedoheptulose 7-phosphate + D-Glyceraldehyde 3-phosphate <=> D-Erythrose 4-phosphate + D-Fructose 6-phosphate (R08575, EC 2.2.1.2). Catalysed by transaldolase: tal (COUCH_29035).
(3) Sedoheptulose 7-phosphate + D-Glyceraldehyde 3-phosphate <=> D-Ribose 5-phosphate + D-Xylulose 5-phosphate (R01641, EC 2.2.1.1). Catalysed by transketolase: COUCH_01620, tkt.
(4) D-Xylulose 5-phosphate <=> D-Ribulose 5-phosphate. D-Ribulose 5-phosphate <=> D-Xylulose 5-phosphate (R01529, EC 5.1.3.1). Catalysed by ribulose-phosphate 3-epimerase: rpe (COUCH_13500).
(5) D-Ribulose 5-phosphate <=> D-Ribose 5-phosphate. Reaction R01056. No gene is listed for this step.

Pentose phosphate pathway (Pentose phosphate cycle) (module M00004, partly present):
(1) beta-D-Glucose 6-phosphate => D-Glucono-1,5-lactone 6-phosphate. beta-D-Glucose 6-phosphate + NADP+ <=> D-Glucono-1,5-lactone 6-phosphate + NADPH + H+ (R02736, EC 1.1.1.363, 1.1.1.49). Catalysed by glucose-6-phosphate 1-dehydrogenase: COUCH_09875, zwf (COUCH_19000), COUCH_24765, COUCH_26655, zwf (COUCH_29045). Alternatively: beta-D-Glucose 6-phosphate + NAD+ <=> D-Glucono-1,5-lactone 6-phosphate + NADH + H+ (R10907, EC 1.1.1.363). Catalysed by glucose-6-phosphate 1-dehydrogenase: COUCH_09875, zwf, COUCH_24765, COUCH_26655.
(2) D-Glucono-1,5-lactone 6-phosphate => 6-Phospho-D-gluconate. Reaction R02035. No gene is listed for this step.
(3) 6-Phospho-D-gluconate => D-Ribulose 5-phosphate. 6-Phospho-D-gluconate + NADP+ <=> D-Ribulose 5-phosphate + CO2 + NADPH + H+ (R01528, EC 1.1.1.44). Catalysed by 6-phosphogluconate dehydrogenase: gnd (COUCH_00990), gndA (COUCH_20425). Alternatively: 6-Phospho-D-gluconate + NAD+ <=> D-Ribulose 5-phosphate + CO2 + NADH + H+ (R10221, EC 1.1.1.343). Catalysed by 6-phosphogluconate dehydrogenase: gnd, gndA.
(4) D-Ribulose 5-phosphate <=> D-Xylulose 5-phosphate. Reaction R01529 (rpe), as in step 4 of module M00007.
(5) From the product of step 3: D-Ribulose 5-phosphate <=> D-Ribose 5-phosphate. Reaction R01056. No gene is listed for this step.
(6) D-Ribose 5-phosphate + D-Xylulose 5-phosphate <=> Sedoheptulose 7-phosphate + D-Glyceraldehyde 3-phosphate. Reaction R01641 (COUCH_01620, tkt), as in step 3 of module M00007.
(7) Sedoheptulose 7-phosphate + D-Glyceraldehyde 3-phosphate <=> D-Erythrose 4-phosphate + D-Fructose 6-phosphate. Reaction R08575 (tal), as in step 2 of module M00007.
(8) D-Erythrose 4-phosphate + D-Xylulose 5-phosphate <=> D-Fructose 6-phosphate + D-Glyceraldehyde 3-phosphate. Reaction R01067 (COUCH_01620, tkt), as in step 1 of module M00007.
(9) D-Fructose 6-phosphate <=> alpha-D-Glucose 6-phosphate. alpha-D-Glucose 6-phosphate <=> D-Fructose 6-phosphate (R13199, EC 5.3.1.9). Catalysed by glucose-6-phosphate isomerase: pgi (COUCH_19780), COUCH_29040; glucose/mannose-6-phosphate isomerase: COUCH_33900.
(10) alpha-D-Glucose 6-phosphate <=> beta-D-Glucose 6-phosphate (R02739, EC 5.3.1.9). Catalysed by glucose-6-phosphate isomerase: pgi, COUCH_29040; glucose/mannose-6-phosphate isomerase: COUCH_33900.

Formaldehyde assimilation, ribulose monophosphate pathway (module M00345, partly present):
(1) D-Ribulose 5-phosphate + Formaldehyde <=> D-arabino-Hex-3-ulose 6-phosphate. Reaction R05338. No gene is listed for this step.
(2) D-arabino-Hex-3-ulose 6-phosphate <=> D-Fructose 6-phosphate. Reaction R05339. No gene is listed for this step.
(3) D-Fructose 6-phosphate => D-Fructose 1,6-bisphosphate. ATP + D-Fructose 6-phosphate <=> ADP + D-Fructose 1,6-bisphosphate (R00756, EC 2.7.1.11). Catalysed by ATP-dependent phosphofructokinase / diphosphate-dependent phosphofructokinase: COUCH_30055.
(4) D-Fructose 1,6-bisphosphate <=> D-Glyceraldehyde 3-phosphate. D-Fructose 1,6-bisphosphate <=> Glycerone phosphate + D-Glyceraldehyde 3-phosphate (R01068, EC 4.1.2.13). Catalysed by fructose-bisphosphate aldolase, class II: fbaA (COUCH_00295), COUCH_23280.

Further reactions:
* 2-Dehydro-3-deoxy-6-phospho-D-gluconate <=> D-Glyceraldehyde 3-phosphate + Pyruvate (R05605, EC 4.1.2.14). Catalysed by 2-dehydro-3-deoxyphosphogluconate aldolase / (4S)-4-hydroxy-2-oxoglutarate aldolase: COUCH_10855.
* D-Fructose 6-phosphate <=> D-Fructose 1,6-bisphosphate. Diphosphate + D-Fructose 6-phosphate <=> Orthophosphate + D-Fructose 1,6-bisphosphate (R00764, EC 2.7.1.90). Catalysed by ATP-dependent phosphofructokinase / diphosphate-dependent phosphofructokinase: COUCH_30055.
* D-Fructose 1,6-bisphosphate => D-Fructose 6-phosphate. D-Fructose 1,6-bisphosphate + H2O <=> D-Fructose 6-phosphate + Orthophosphate (R00762, EC 3.1.3.11). Catalysed by fructose-1,6-bisphosphatase II: glpX (COUCH_04745).
* alpha-D-Glucose 6-phosphate <=> beta-D-Fructose 6-phosphate (R02740, EC 5.3.1.9). Catalysed by glucose-6-phosphate isomerase: pgi, COUCH_29040; glucose/mannose-6-phosphate isomerase: COUCH_33900.
* D-Gluconic acid => 6-Phospho-D-gluconate. ATP + D-Gluconic acid <=> ADP + 6-Phospho-D-gluconate (R01737, EC 2.7.1.12). Catalysed by gluconokinase: COUCH_15830.
* D-Glucono-1,5-lactone => D-Gluconic acid. D-Glucono-1,5-lactone + H2O <=> D-Gluconic acid (R01519, EC 3.1.1.17). Catalysed by gluconolactonase: COUCH_11665, COUCH_17135.
* alpha-D-Ribose 1-phosphate <=> D-Ribose 5-phosphate (R01057, EC 5.4.2.2). Catalysed by phosphoglucomutase: pgm (COUCH_20405).
* 2-Deoxy-D-ribose 5-phosphate <=> D-Glyceraldehyde 3-phosphate. 2-Deoxy-D-ribose 5-phosphate <=> D-Glyceraldehyde 3-phosphate + Acetaldehyde (R01066, EC 4.1.2.4). Catalysed by deoxyribose-phosphate aldolase: deoC (COUCH_04475).

Modules complete in this genome:
* Pentose phosphate pathway, non-oxidative phase, fructose-6P => ribose-5P (M00007)
